Sphingolipid metabolism - Piscinibacter gummiphilus
KEGG pathway rgu00600
Organism: Piscinibacter gummiphilus (Prokaryotes > Bacteria > Betaproteobacteria > Piscinibacter)
Projected from a reference pathway through KEGG orthologs, so not all of it need apply to this organism.
Class: Metabolism > Lipid metabolism

Reactions:
3-Dehydrosphinganine => Sphinganine. Sphinganine + NADP+ <=> 3-Dehydrosphinganine + NADPH + H+ (R02978, EC 1.1.1.102). Catalysed by 3-dehydrosphinganine reductase: A4W93_06155.
Sulfatide => Galactosylceramide. Sulfatide + H2O <=> Galactosylceramide + Sulfate (R04856, EC 3.1.6.1). Catalysed by arylsulfatase: A4W93_08265, A4W93_28410, A4W93_28415.
